Tetrahydrofolate biosynthesis in Dictyobacter kobayashii

Class: Cofactor biosynthesis. Proteins placed by automatic annotation (unreviewed entries).

Sub-pathway: 2-amino-4-hydroxy-6-hydroxymethyl-7,8-dihydropteridine diphosphate from 7,8-dihydroneopterin triphosphate
Step 4 of 4: 2-amino-4-hydroxy-6-hydroxymethyldihydropteridine diphosphokinase (EC 2.7.6.3). Genes: folK (KDK_47970, A0A402APF5)
  6-hydroxymethyl-7,8-dihydropterin + ATP = (7,8-dihydropterin-6-yl)methyl diphosphate + AMP + H(+) [RHEA:11412]
